A KEGG organism pathway
Organism: Yamadazyma tenuis (Eukaryotes > Fungi > Ascomycetes > Pichiomycetes)
Projected from a reference pathway through KEGG orthologs, so not all of it need apply to this organism.

Genes:
PFK2 (18249368): phosphofructokinase beta-subunit [K00850; EC 2.7.1.11]
ENO1 (18250307): phosphopyruvate hydratase [K01689; EC 4.2.1.11]
TRF5 (18249151): Poly(A) polymerase [K03514; EC 2.7.7.19]
RRP45 (18250104): exosome complex component RRP45 [K03678]
rrp4 (18247359): exosome complex component RRP4 [K03679]
SSC1 (18245426): molecular chaperone DnaK [K04043]
PSN45_002637 (18245594): molecular chaperone DnaK [K04043]
HSP60 (18247862): chaperonin [K04077; EC 5.6.1.7]
CSL4 (18250329): exosome complex component CSL4 [K07573]
NOT4 (18250893): transcriptional repressor general negative regulator of transcription subunit 4 [K10643; EC 2.3.2.27]
SKI6 (18247557): exosome complex component RRP41 [K11600]
PAN2 (18246111): poly(A)-specific ribonuclease [K12571; EC 3.1.13.4]
PSN45_001529 (18248432): scavenger mRNA decapping enzyme (DcpS) N-terminal family protein [K12584; EC 3.6.1.59]
PSN45_002689 (18246516): exosome complex component RRP43 [K12586]
MTR3 (18245827): exosome complex component MTR3 [K12587]
RRP46 (18250807): exosome complex component RRP46 [K12590]
RRP6 (18249354): exosome complex exonuclease RRP6 [K12591; EC 3.1.13.-]
PSN45_001797 (18250556): exosome complex protein LRP1 [K12592]
PSN45_000918 (18247956): M-phase phosphoprotein 6, fungi type [K12594]
PSN45_002834 (18245433): protein AIR1/2 [K12597]
MTR4 (18248625): ATP-dependent RNA helicase mtr4 [K12598; EC 5.6.2.6]
SKI2 (18245425): Antiviral helicase ski2 [K12599; EC 5.6.2.6]
SKI3 (18250199): superkiller protein 3 [K12600]
SKI8 (18245886): superkiller protein 8 [K12601]
CCR4 (18248568): Glucose-repressible alcohol dehydrogenase transcriptional effector [K12603; EC 3.1.13.4]
CDC36 (18247667): CCR4-NOT transcription complex subunit 2 [K12605]
rcd1 (18247252): CCR4-NOT transcription complex subunit 9 [K12606]
CAF16 (18247935): CCR4-NOT complex subunit CAF16 [K12608]
DCP1 (18248031): mRNA-decapping enzyme subunit 1 [K12612]
DCP2 (18250076): mRNA-decapping enzyme subunit 2 [K12613; EC 3.6.1.62]
EDC3 (18250693): enhancer of mRNA-decapping protein 3 [K12615]
PSN45_003551 (18250630): U6 snRNA-associated Sm-like protein LSm1 [K12620]
SNP3 (18249283): U6 snRNA-associated Sm-like protein LSm2 [K12621]
SMX4 (18250756): U6 snRNA-associated Sm-like protein LSm3 [K12622]
PSN45_000921 (18250477): U6 snRNA-associated Sm-like protein LSm4 [K12623]
lsm7 (18250246): U6 snRNA-associated Sm-like protein LSm7 [K12626]
lsm8 (18249017): U6 snRNA-associated Sm-like protein LSm8 [K12627]
PAB1 (18250000): polyadenylate-binding protein [K13126]

The pathway described above: RNA degradation - Yamadazyma tenuis
KEGG pathway cten03018
Class: Genetic Information Processing > Folding, sorting and degradation
